Organism: Calotropis gigantea
Source: CgiganteaCyc enzyme list, placed on PMN pathways by enzyme name (computationally predicted pathway/genome database)

Reactions in order:
1. H+ + teasterone + NADPH + dioxygen => 7-oxateasterone + NADP+ + H2O (EC 1.14.13)
   no enzyme is linked to this step in the database
2. 7-oxateasterone => 7-oxatyphasterol
   no enzyme is linked to this step in the database
3. H+ + typhasterol + NADPH + dioxygen => 7-oxatyphasterol + NADP+ + H2O (EC 1.14.13)
   no enzyme is linked to this step in the database
4. campesterol => campest-4-en-3β-ol (EC 5.3.3.1)
   no enzyme is linked to this step in the database
5. campest-4-en-3β-ol + NAD+ => campest-4-en-3-one + NADH + H+ (EC 1.1.1.357)
   no enzyme is linked to this step in the database
6. H+ + campest-4-en-3-one + dioxygen + NADPH => (22α)-hydroxy-campest-4-en-3-one + H2O + NADP+ (EC 1.14.13)
   enzyme: campest-4-en-3-one hydroxylase, encoded by CAL_G005835
7. H+ + campesterol + dioxygen + NADPH => (22α)-hydroxy-campesterol + H2O + NADP+ (EC 1.14.13)
   enzyme: campesterol,NADPH:oxygen oxidoreductase, encoded by CAL_G005835
8. (22α)-hydroxy-campesterol + an oxidized electron carrier => (22α)-hydroxy-campest-4-en-3-one + a reduced two electron carrier (EC 1.1.99)
   no enzyme is linked to this step in the database
9. H+ + (22α)-hydroxy-campest-4-en-3-one + NADPH => (22S,24R)-22-hydroxy-5α-ergostan-3-one + NADP+ (EC 1.3.1)
   no enzyme is linked to this step in the database
   follows step 6
10. H+ + campest-4-en-3-one + NADPH => (5α)-campestan-3-one + NADP+ (EC 1.3.1)
   no enzyme is linked to this step in the database
   follows step 5
11. H+ + (5α)-campestan-3-one + dioxygen + NADPH => (22S,24R)-22-hydroxy-5α-ergostan-3-one + H2O + NADP+ (EC 1.14.13)
   no enzyme is linked to this step in the database
12. (22S,24R)-22-hydroxy-5α-ergostan-3-one + a reduced two electron carrier => 6-deoxocathasterone + an oxidized electron carrier (EC 1.1)
   no enzyme is linked to this step in the database
   follows step 9
13. (5α)-campestan-3-one + a reduced two electron carrier => campestanol + an oxidized electron carrier (EC 1.1)
   no enzyme is linked to this step in the database
   follows step 10
14. H+ + campestanol + dioxygen + NADPH => 6-deoxocathasterone + H2O + NADP+ (EC 1.14.13)
   enzyme: campestanol hydroxylase, encoded by CAL_G005835
15. 6-deoxocathasterone + dioxygen + a reduced two electron carrier => 6-deoxoteasterone + H2O + an oxidized electron carrier (EC 1.14.99)
   enzyme: 6-deoxocathasterone hydroxylase, encoded by CAL_G002385, CAL_G002386, CAL_G002387
   follows step 12
16. 6-deoxoteasterone + an oxidized electron carrier => 3-dehydro-6-deoxoteasterone + a reduced two electron carrier (EC 1.1)
   no enzyme is linked to this step in the database
17. (22S,24R)-22-hydroxy-5α-ergostan-3-one + dioxygen + NADPH + H+ => 3-dehydro-6-deoxoteasterone + NADP+ + H2O (EC 1.14.13.112)
   enzyme: (22S)-22-hydroxy-5alpha-campestan-3-one C-23 hydroxylase, encoded by CAL_G005763
   follows step 9
18. H+ + (22α)-hydroxy-campest-4-en-3-one + NADPH + dioxygen => (22R,23R)-22,23-dihydroxy-campest-4-en-3-one + NADP+ + H2O (EC 1.14.13)
   enzyme: (22S)-22-hydroxy-campest-4-en-3-one C-23 hydroxylase, encoded by CAL_G005763
   follows step 8
19. H+ + (22α)-hydroxy-campesterol + NADPH + dioxygen => (22R,23R)-22,23-dihydroxycampesterol + NADP+ + H2O (EC 1.14.13)
   enzyme: (22S)-22-hydroxy-campesterol C-23 hydroxylase, encoded by CAL_G005763
   follows step 7
20. (22R,23R)-22,23-dihydroxycampesterol + an oxidized electron carrier => (22R,23R)-22,23-dihydroxy-campest-4-en-3-one + a reduced two electron carrier (EC 1.1.99)
   no enzyme is linked to this step in the database
21. (22R,23R)-22,23-dihydroxy-campest-4-en-3-one + a reduced two electron carrier => 3-dehydro-6-deoxoteasterone + an oxidized electron carrier (EC 1.1)
   no enzyme is linked to this step in the database
   follows step 18
22. 3-dehydro-6-deoxoteasterone + a reduced two electron carrier => 6-deoxotyphasterol + an oxidized electron carrier (EC 1.1)
   no enzyme is linked to this step in the database
   follows step 17, 16
23. a reduced two electron carrier + (22S,24R)-22-hydroxy-5α-ergostan-3-one => 3-epi-6-deoxocathasterone + an oxidized electron carrier (EC 1.1.99)
   no enzyme is linked to this step in the database
   follows step 9
24. H+ + 3-epi-6-deoxocathasterone + NADPH + dioxygen => 6-deoxotyphasterol + NADP+ + H2O (EC 1.14.13)
   enzyme: 3-epi-6-deoxocathasterone C-23 hydroxylase, encoded by CAL_G005763

Genes (5): CAL_G005835, CAL_G002385, CAL_G002386, CAL_G002387, CAL_G005763

Pathway name: superpathway of C28 brassinosteroid biosynthesis

Identifier: PWY-6544
Sub-pathways: brassinosteroid biosynthesis II
Evidence in the reference record: experimental
References: PMID 17138693, 12529536

Summary (from the reference record of this pathway):
Brassinosteroids (BRs) are steroidal hormones that regulate the growth and development of plants. The most abundant and widely occurring BRs are C28 steroids, and among them, brassinolide (BL) is the most biologically active one. The biosynthesis pathway of BL was initially elucidated by extensive metabolic studies which suggested parallel-branched pathways, namely the early and late C-6 oxidation pathways (brassinosteroid biosynthesis I). In all plant species examined to date, the 6-deoxo intermediates are predominant indicating that the late C-6 oxidation branch is the main route. Following the identification and biochemical characterization of CYP P450s involved in BR biosynthesis, an early C-22 oxidation branch (brassinosteroid biosynthesis II) was proposed which was indicated to be the dominant route leading to BL biosynthesis. More recently, a new shortcut via C-23 hydroxylation following C-22 oxidation was demonstrated (brassinosteroid biosynthesis II). Additional modifications (for example, lactonization) of the intermediates have also been reported [PMID 18685225]. The BL biosynthesis pathway may be best represented as a grid where substantial interconnections between the different proposed routes exist [PMID 17138693, 12529536].
